One subsystem of EMBL GEMs Moraxella macacae 0408225, a genome-scale metabolic model of Moraxella macacae 0408225: 10 reactions and 6 genes.
The model file names no subsystems; reactions are grouped by the subsystem or pathway that their identifiers have in BiGG, VMH, KEGG or MetaCyc, so a group may be only a fragment of its pathway.

1. Adenosylhomocysteinase, EC 3.3.1.1
   S-Adenosyl-L-homocysteine + H2O <=> Adenosine + L-Homocysteine  (cytosol)
   Genes: WP_009502007.1

2. Methionine synthase, EC 2.1.1.13
   5-Methyltetrahydrofolate + L-Homocysteine => H+ + L-Methionine + 5,6,7,8-Tetrahydrofolate  (cytosol)
   Genes: WP_009767418.1

3. Methionine adenosyltransferase, EC 2.5.1.6
   ATP + H2O + L-Methionine => S-Adenosyl-L-methionine + Phosphate + Diphosphate  (cytosol)
   Genes: WP_009502207.1

4. Methionine oxidation (spontaneous)
   Hydrogen peroxide + L-Methionine => H2O + L-Methionine Sulfoxide  (cytosol)
   Genes: none (spontaneous)

5. L-methionine-S-oxide reductase, EC 1.8.4.14
   L-Methionine Sulfoxide + Reduced thioredoxin => H2O + L-Methionine + Oxidized thioredoxin  (cytosol)
   Genes: WP_040625188.1

6. Methionine oxidation 2 (spontaneous)
   Hydrogen peroxide + L-Methionine => H2O + L-methionine-R-sulfoxide  (cytosol)
   Genes: none (spontaneous)

7. L-methionine-R-sulfoxide reductase, EC 1.8.4.14
   L-methionine-R-sulfoxide + Reduced thioredoxin => H2O + L-Methionine + Oxidized thioredoxin  (cytosol)
   Genes: WP_040625188.1

8. METS, EC 2.1.1.13
   5-Methyltetrahydrofolate + L-Homocysteine => L-Methionine + 5,6,7,8-Tetrahydrofolate  (cytosol)
   Genes: WP_009767418.1

9. Homoserine O trans acetylase, EC 2.3.1.31
   Acetyl-CoA + L-Homoserine <=> CoA + O Acetyl L homoserine  (cytosol)
   Genes: WP_009501427.1 and WP_009767329.1

10. O acetylhomoserine  thiol  lyase, EC 2.5.1.49
   Hydrogen sulfide + O Acetyl L homoserine => Acetate + H+ + L-Homocysteine  (cytosol)

Genes: WP_009502007.1, WP_009501427.1, WP_009767329.1, WP_009502207.1, WP_009767418.1, WP_040625188.1

Subsystem: Methionine Metabolism